# Pantothenate and CoA biosynthesis - Microcystis viridis
KEGG pathway mvz00770
Organism: Microcystis viridis (Prokaryotes > Bacteria > Cyanobacteriota > Microcystis)
Projected from a reference pathway through KEGG orthologs, so not all of it need apply to this organism.
Class: Metabolism > Metabolism of cofactors and vitamins

## Coenzyme A biosynthesis, pantothenate => CoA (module M00120, complete in this genome)
1) Pantothenate => D-4'-Phosphopantothenate. ATP + Pantothenate <=> ADP + D-4'-Phosphopantothenate (R03018, EC 2.7.1.33). Catalysed by type III pantothenate kinase: myaer102_20110.
2) D-4'-Phosphopantothenate => (R)-4'-Phosphopantothenoyl-L-cysteine. CTP + D-4'-Phosphopantothenate + L-Cysteine <=> CMP + Diphosphate + (R)-4'-Phosphopantothenoyl-L-cysteine (R04231, EC 6.3.2.5). Catalysed by phosphopantothenoylcysteine decarboxylase / phosphopantothenate---cysteine ligase: myaer102_19240.
3) (R)-4'-Phosphopantothenoyl-L-cysteine => Pantetheine 4'-phosphate. (R)-4'-Phosphopantothenoyl-L-cysteine <=> Pantetheine 4'-phosphate + CO2 (R03269, EC 4.1.1.36). Catalysed by phosphopantothenoylcysteine decarboxylase / phosphopantothenate---cysteine ligase: myaer102_19240.
4) Pantetheine 4'-phosphate <=> Dephospho-CoA. ATP + Pantetheine 4'-phosphate <=> Diphosphate + Dephospho-CoA (R03035, EC 2.7.7.3). Catalysed by pantetheine-phosphate adenylyltransferase: myaer102_41410.
5) Dephospho-CoA => CoA. ATP + Dephospho-CoA <=> ADP + CoA (R00130, EC 2.7.1.24). Catalysed by dephospho-CoA kinase: myaer102_06830.

## Pantothenate biosynthesis, valine/L-aspartate => pantothenate (module M00119, partly present)
1) L-Valine <=> 3-Methyl-2-oxobutanoic acid. L-Valine + 2-Oxoglutarate <=> 3-Methyl-2-oxobutanoic acid + L-Glutamate (R01214, EC 2.6.1.42). Catalysed by branched-chain amino acid aminotransferase: myaer102_13850.
2) 3-Methyl-2-oxobutanoic acid => 2-Dehydropantoate. 5,10-Methylenetetrahydrofolate + 3-Methyl-2-oxobutanoic acid + H2O <=> Tetrahydrofolate + 2-Dehydropantoate (R01226, EC 2.1.2.11). Catalysed by 3-methyl-2-oxobutanoate hydroxymethyltransferase: panB (myaer102_27780).
3) 2-Dehydropantoate <=> (R)-Pantoate. Reaction R02472. No gene is listed for this step.
4) New starting compound: L-Aspartate => beta-Alanine. L-Aspartate <=> beta-Alanine + CO2 (R00489, EC 4.1.1.11). Catalysed by aspartate 1-decarboxylase: panD (myaer102_12090).
5) (R)-Pantoate + beta-Alanine => Pantothenate. ATP + (R)-Pantoate + beta-Alanine <=> AMP + Diphosphate + Pantothenate (R02473, EC 6.3.2.1). Catalysed by pantoate ligase / CMP/dCMP kinase: panC (myaer102_26870).

## Further reactions
3-Aminopropanal => beta-Alanine. 3-Aminopropanal + NAD+ + H2O <=> beta-Alanine + NADH + H+ (R00904, EC 1.2.1.3). Catalysed by aldehyde dehydrogenase (NAD+): myaer102_37070.
CoA + Apo-[acyl-carrier protein] => Acyl-carrier protein + Adenosine 3',5'-bisphosphate. CoA + Apo-[acyl-carrier protein] <=> Adenosine 3',5'-bisphosphate + Acyl-carrier protein (R01625, EC 2.7.8.-). Catalysed by 4'-phosphopantetheinyl transferase: myaer102_41690.
Pyruvate => (S)-2-Acetolactate. (S)-2-Acetolactate + CO2 <=> 2 Pyruvate (R00226, EC 2.2.1.6). Catalysed by acetolactate synthase I/II/III large subunit: ilvG (myaer102_23860), ilvB (myaer102_40730); acetolactate synthase I/III small subunit: ilvN (myaer102_21490).
(S)-2-Acetolactate => (R)-2,3-Dihydroxy-3-methylbutanoate. (R)-2,3-Dihydroxy-3-methylbutanoate + NADP+ <=> (S)-2-Acetolactate + NADPH + H+ (R04439, EC 1.1.1.86). Catalysed by ketol-acid reductoisomerase: ilvC (myaer102_44020).
(R)-2,3-Dihydroxy-3-methylbutanoate => 3-Methyl-2-oxobutanoic acid. (R)-2,3-Dihydroxy-3-methylbutanoate <=> 3-Methyl-2-oxobutanoic acid + H2O (R04441, EC 4.2.1.9). Catalysed by dihydroxy-acid dehydratase: ilvD (myaer102_04780).
Pantetheine => Pantetheine 4'-phosphate. ATP + Pantetheine <=> ADP + Pantetheine 4'-phosphate (R02971, EC 2.7.1.33). Catalysed by type III pantothenate kinase: myaer102_20110.
N-((R)-Pantothenoyl)-L-cysteine => (R)-4'-Phosphopantothenoyl-L-cysteine. ATP + N-((R)-Pantothenoyl)-L-cysteine <=> ADP + (R)-4'-Phosphopantothenoyl-L-cysteine (R04391, EC 2.7.1.33). Catalysed by type III pantothenate kinase: myaer102_20110.

## Modules complete in this genome
Valine/isoleucine biosynthesis, pyruvate => valine / 2-oxobutanoate => isoleucine (M00019)
Coenzyme A biosynthesis, pantothenate => CoA (M00120)
